# Protein homeostasis > ubiquitin-proteasome system > ubiquitin-fold protein conjugation > Cullin-based ubiquitylation complexes > CUL3-BTB E3 ubiquitin ligase complexes > BTB/POZ substrate adaptor activities > substate adaptor (BT)

Organism: Zostera marina
Source: MapMan bin assignment (PLAZA 5.0)

Genes assigned to this bin (1):
- Zosma02g09500

Identifier: 19.2.2.8.2.2.4
Parent bin: Protein homeostasis > ubiquitin-proteasome system > ubiquitin-fold protein conjugation > Cullin-based ubiquitylation complexes > CUL3-BTB E3 ubiquitin ligase complexes > BTB/POZ substrate adaptor activities
